# Amino acid metabolism > degradation > branched-chain amino acid > valine > 3-hydroxyisobutyrate dehydrogenase

Organism: Saccharum spontaneum
Source: MapMan bin assignment (PLAZA 5.0)

Genes assigned to this bin (3):
- Sspon.08G0003750-2C
- Sspon.08G0003750-1A
- Sspon.08G0003750-3D

Identifier: 4.2.7.6.1
Parent bin: Amino acid metabolism > degradation > branched-chain amino acid > valine
